AMP biosynthesis via de novo pathway in Fibrisoma limi BUZ 3

Class: Purine metabolism. Proteins placed by automatic annotation (unreviewed entries).

Sub-pathway: AMP from IMP
Step 1 of 2: adenylosuccinate synthase (EC 6.3.4.4). Genes: purA (BN8_04658, I2GNC4)
  IMP + L-aspartate + GTP = N(6)-(1,2-dicarboxyethyl)-AMP + GDP + phosphate + 2 H(+) [RHEA:15753]
Step 2 of 2: adenylosuccinate lyase (EC 4.3.2.2). Genes: BN8_06175 (I2GSB0)
  (2S)-2-[5-amino-1-(5-phospho-beta-D-ribosyl)imidazole-4-carboxamido]succinate = 5-amino-1-(5-phospho-beta-D-ribosyl)imidazole-4-carboxamide + fumarate [RHEA:23920]
  N(6)-(1,2-dicarboxyethyl)-AMP = fumarate + AMP [RHEA:16853]
